Organism: Homo sapiens

Components:
- PLSCR1 (Phospholipid scramblase 1, UniProt O15162)
- DAZAP2 (DAZ-associated protein 2, UniProt Q15038)
- REEP1 (Receptor expression-enhancing protein 1, UniProt Q9H902)
- GDE1 (Glycerophosphodiester phosphodiesterase 1, UniProt Q9NZC3)
- LHFPL6 (LHFPL tetraspan subfamily member 6 protein, UniProt Q9Y693)

hu.MAP: huMAP3_03771.1
Evidence: machine learning method evidence used in automatic assertion (ECO:0008004)

Complex: Predicted complex DAZAP2-GDE1-LHFPL6-PLSCR1 and others
Complex Portal accession: CPX-20745